One subsystem of 371142.5 (emmamglass/ProbioticsAndWomensHealth), a genome-scale metabolic model of Sphingobacterium daejeonense: 13 reactions and 19 genes.
The model file names no subsystems; reactions are grouped by the subsystem or pathway that their identifiers have in BiGG, VMH, KEGG or MetaCyc, so a group may be only a fragment of its pathway.
Gene identifiers with a prefix, such as fpsz:AMR72_02175, appear to be sequence matches in KEGG and can belong to other species.

- UDP-glucose + 6-O-phosphonato-alpha-D-glucopyranose ⇌ UDP + Trehalose 6-phosphate in the cytosol. Udpglucose:D-Glucose-6-Phosphate 1-Alpha-D-Glucosyltransferase, Nucleus (EC 2.4.1.15), encoded by fpsz:AMR72_02175 or sdj:NCTC13534_02944.
- H2O + Trehalose 6-phosphate ⇌ Phosphate + TRHL in the cytosol. R06228 (EC 3.1.3.12), encoded by fpsz:AMR72_02175 or sdj:NCTC13534_02944 or msao:MYCSP_02465.
- ADPglucose + ALPHA-D-GLUCOSE ⇌ ADP + TRHL in the cytosol. ADP-glucose: D-glucose 1-alpha-D-glucosyltransferase (EC 2.4.1.245), encoded by dav:DESACE_02520.
- D-Glucoside + H2O ⇌ D-Glucose + ROH in the cytosol. D-Glucoside glucohydrolase (EC 3.2.1.21), encoded by salh:HMF8227_00894 or bvs:BARVI_10635 or pary:A4V02_09075 or bis:DXK01_002960 or blq:L21SP5_02988 or sdj:NCTC13534_03053 or lxy:O159_27230.
- CELB + H2O ⇌ 2 beta-D-Glucose in the cytosol. Cellobiose Glucohydrolase (EC 3.2.1.21), encoded by salh:HMF8227_00894 or bvs:BARVI_10635 or pary:A4V02_09075 or bis:DXK01_002960 or blq:L21SP5_02988 or sdj:NCTC13534_03053 or lxy:O159_27230.
- H2O + Sucrose ⇌ FRUCTOSE + ALPHA-D-GLUCOSE in the cytosol. R06088 (EC 3.2.1.20, 3.2.1.26, 3.2.1.48), encoded by sdj:NCTC13534_02277.
- Maltose + H2O ⇌ 2 ALPHA-D-GLUCOSE in the cytosol. maltose glucohydrolase (EC 3.2.1.20), encoded by sdj:NCTC13534_02277.
- beta-D-Glucose 1-phosphate + ALPHA-D-GLUCOSE → Phosphate + Maltose in the cytosol. Maltose:phosphate 1-beta-D-glucosyltransferase (EC 2.4.1.8), encoded by sdj:NCTC13534_05041.
- ATP + FRUCTOSE ⇌ ADP + H+ + 6-O-phosphonato-beta-D-fructofuranose in the cytosol. Hexokinase (EC 2.7.1.1, 2.7.1.4), encoded by muh:HYN43_008290.
- UDPglucuronate ⇌ UDPgalacturonate in the cytosol. UDP glucuronic epimerase (EC 5.1.3.6), encoded by deo:CAY53_10930.
- Amylose + Glucose-1-phosphate ⇌ Phosphate + Starch in the cytosol. 1,4-alpha-D-Glucan:orthophosphate alpha-D-glucosyltransferase (EC 2.4.1.1), encoded by pfu:PF1108.
- ATP + Glucose-1-phosphate → PPi + ADPglucose in the cytosol. Adenosine Diphosphate Glucose Pyrophosphorylase (EC 2.7.7.27), encoded by smiz:4412673_01524.
- beta-D-Glucose 1-phosphate ⇌ beta-D-Glucose 6-phosphate in the cytosol. beta-D-Glucose 1-phosphate 1,6-phosphomutase (EC 5.4.2.6), encoded by sdj:NCTC13534_05042 or sphe:GFH32_09725.

Genes: fpsz:AMR72_02175, sdj:NCTC13534_02944, msao:MYCSP_02465, salh:HMF8227_00894, bvs:BARVI_10635, pary:A4V02_09075, bis:DXK01_002960, blq:L21SP5_02988, sdj:NCTC13534_03053, lxy:O159_27230, dav:DESACE_02520, sdj:NCTC13534_02277, sdj:NCTC13534_05041, deo:CAY53_10930, pfu:PF1108, smiz:4412673_01524, muh:HYN43_008290, sdj:NCTC13534_05042, sphe:GFH32_09725

Subsystem: Starch and sucrose metabolism